Organism: Vreelandella arcis. Proteins placed by automatic annotation (unreviewed entries).

Member: glucosamine-1-phosphate N-acetyltransferase (EC 2.3.1.157); UDP-N-acetylglucosamine diphosphorylase (EC 2.7.7.23). Genes: glmU (SAMN04487951_10141, A0A1G9WX49)
  alpha-D-glucosamine 1-phosphate + acetyl-CoA = N-acetyl-alpha-D-glucosamine 1-phosphate + CoA + H(+) [RHEA:13725]
  N-acetyl-alpha-D-glucosamine 1-phosphate + UTP + H(+) = UDP-N-acetyl-alpha-D-glucosamine + diphosphate [RHEA:13509]
Member: UDP-3-O-(3-hydroxymyristoyl)glucosamine N-acyltransferase (EC 2.3.1.191). Genes: lpxD (SAMN04487951_105197, A0A1H0BSV4)
  a UDP-3-O-[(3R)-3-hydroxyacyl]-alpha-D-glucosamine + a (3R)-hydroxyacyl-[ACP] = a UDP-2-N,3-O-bis[(3R)-3-hydroxyacyl]-alpha-D-glucosamine + holo-[ACP] + H(+) [RHEA:53836]
Member: lipid-A-disaccharide synthase (EC 2.4.1.182). Genes: lpxB (SAMN04487951_105194, A0A1H0BSR5)
  a lipid X + a UDP-2-N,3-O-bis[(3R)-3-hydroxyacyl]-alpha-D-glucosamine = a lipid A disaccharide + UDP + H(+) [RHEA:67828]

Pathway: LPS lipid A biosynthesis (bacterial outer membrane biogenesis) in Vreelandella arcis.
